EMBL GEMs Methylocapsa aurea KYG T, a genome-scale metabolic model of Methylocapsa aurea KYG T: subsystems with one or two reactions
The model file names no subsystems; reactions are grouped by the subsystem or pathway that their identifiers have in BiGG, VMH, KEGG or MetaCyc, so a group may be only a fragment of its pathway.

Benzoate degradation
- CoA + 3-Oxoadipyl-CoA => Acetyl-CoA + Succinyl-CoA in the cytosol. 3-oxoadipyl-CoA thiolase (EC 2.3.1.174), encoded by WP_036258927.1.

Urea cycle and metabolism of amino groups
- 4-Aminobutanal + H2O + NADP+ => 4-Aminobutanoate + 2 H+ + NADPH in the cytosol. 4-Aminobutyraldehyde:NAD+ oxidoreductase (EC 1.2.1.3), encoded by WP_036262823.1.

Propanoate metabolism
- ATP + CoA + Propionate (n-C3:0) => AMP + Propanoyl-CoA + Diphosphate in the cytosol. Acetyl-CoA synthase (propionate) (EC 6.2.1.17), encoded by WP_036264504.1.

Coenzymes and prosthetic groups
- 5-amino-1-(5-phospho-D-ribosyl)imidazole + H2O => 4-Amino-5-hydroxymethyl-2-methylpyrimidine + Glycolaldehyde + 0.5 O2 + Phosphate in the cytosol. 4 amino 5 hydroxymethyl 2 methylpyrimidine synthetase, encoded by WP_036258919.1.

Purine metabolism (De novo)
- 5-amino-1-(5-phospho-D-ribosyl)imidazole + ATP + CO2 + H2O => 5-amino-1-(5-phospho-D-ribosyl)imidazole-4-carboxylate + ADP + 2 H+ + Phosphate in the cytosol. Phosphoribosylaminoimidazole carboxylase  ATP dependent, encoded by WP_036258898.1 and WP_051952764.1.

IMP Biosynthesis
- 5-amino-1-(5-phospho-D-ribosyl)imidazole + CO2 <=> 5-amino-1-(5-phospho-D-ribosyl)imidazole-4-carboxylate + H+ in the cytosol. Phosphoribosylaminoimidazole carboxylase (EC 4.1.1.21), encoded by WP_036258898.1 and WP_051952764.1.

Stickland Reaction
- 2-Oxoglutarate + D-Alanine <=> D-Glutamate + Pyruvate in the cytosol. D-alanine transaminase (EC 2.6.1.21), encoded by WP_036257439.1.

Glycerolipid metabolism
- D-Glyceraldehyde + H+ + NADPH => Glycerol + NADP+ in the cytosol. Alcohol dehydrogenase  glycerol  NADP (EC 1.1.1.72), encoded by WP_036257372.1 or WP_084572988.1.
- D-Glyceraldehyde + H2O + NAD+ => (R)-Glycerate + 2 H+ + NADH in the cytosol. D-Glyceraldehyde dehydrogenase (EC 1.2.1.3), encoded by WP_036262823.1.

Alternate Carbon and Nitrogen source, Amines and Polyamines Metabolism
- Betaine aldehyde + H2O + NADP+ => Glycine betaine + 2 H+ + NADPH in the cytosol. Betaine-aldehyde dehydrogenase (EC 1.2.1.8), no gene assigned.
- H2O + Choline sulfate => Choline + H+ + Sulfate in the cytosol. CHOLINE-SULFATASE-RXN (EC 3.1.6.6), encoded by WP_051952894.1.

Aromatic Compound degradation
- CoA + 4 H+ + O-Succinylbenzoyl-CoA <=> Succinyl-CoA + Benzoyl-CoA in the cytosol. Benzoylsuccinyl-CoA thiolase, no gene assigned.
- 4 H+ + Succinyl-CoA + Benzoate <=> Succinate + Benzoyl-CoA in the cytosol. Succinyl:benzoate CoA transferase, no gene assigned.

Glycerolipid Synthesis
- H2O + CDP-Diacylglycerol Hp specific => CMP + 2 H+ + Phosphatidic acid Hp specific in the cytosol. CDAPPA HP (EC 3.6.1.26), no gene assigned.
- CTP + H+ + Phosphatidic acid Hp specific <=> Diphosphate + CDP-Diacylglycerol Hp specific in the cytosol. DASYN HP (EC 2.7.7.41), encoded by WP_036258314.1.

Cellulose Metabolism
- Phosphate + Cellobiose <=> D-Glucose 1-phosphate + D-Glucose in the cytosol. Cellobiose phosphorylase (EC 2.4.1.20), encoded by WP_051953451.1.

Other Amino Acid Metabolism
- Choline + NAD+ => Betaine aldehyde + H+ + NADH in the cytosol. Choline dehydrogenase (EC 1.1.1.1), encoded by WP_036258213.1 or WP_051952582.1.

Purine metabolism
- ATP + Deoxyguanosine => ADP + DGMP + H+ in the cytosol. Deoxyguanosine kinase (EC 2.7.1.113, 2.7.1.145, 2.7.1.74), no gene assigned.

Folate biosynthesis
- Dihydroneopterin => Glycolaldehyde + 2 Amino 4 hydroxy 6 hydroxymethyl 7 8 dihydropteridine in the cytosol. Dihydroneopterin aldolase, no gene assigned.
- 4-Aminobenzoate + 2 Amino 4 hydroxy 6 hydroxymethyl 7 8 dihydropteridine => Dihydropteroate + H2O in the cytosol. Dihydropteroate synthase, encoded by WP_084573023.1.

Riboflavin metabolism
- GTP + 3 H2O => Formate + 2 H+ + Diphosphate + 2 5 Diamino 6 hydroxy 4 5 phosphoribosylamino pyrimidine in the cytosol. GTP cyclohydrolase II, encoded by WP_051952483.1.
- H+ + H2O + 2 5 Diamino 6 hydroxy 4 5 phosphoribosylamino pyrimidine => 5-Amino-6-(5'-phosphoribosylamino)uracil + Ammonium in the cytosol. Diaminohydroxyphosphoribosylaminopyrimidine deaminase, no gene assigned.

Tetrahydrobiopterin
- H+ + NADH + 6,7-Dihydrobiopterin => NAD+ + Tetrahydrobiopterin in the cytosol. 6,7-dihydropteridine reductase (EC 1.5.1.34), no gene assigned.

Fatty Acid Degradation
- ATP + CoA + Tetradecanoate (n-C14:0) => AMP + Diphosphate + Tetradecanoyl-CoA (n-C14:0CoA) in the cytosol. Fatty acid  CoA ligase  tetradecanoate, encoded by WP_036258835.1.

Fatty acid synthesis
- 3 H+ + Malonyl-[acyl-carrier protein] + 2 NADPH + Octadecanoyl-ACP (n-C18:0ACP) => Acyl carrier protein + CO2 + H2O + 2 NADP+ + Eicosanoyl-ACP (n-C20:0) in the cytosol. Fatty acid biosynthesis (n-C20:0), no gene assigned.

Fructose and mannose metabolism
- D-Fructose 1-phosphate <=> Dihydroxyacetone phosphate + D-Glyceraldehyde in the cytosol. D Fructose 1 phosphate D glyceraldehyde 3 phosphate lyase (EC 4.1.2.13), encoded by WP_036264718.1.
- GTP + H+ + D-Mannose 1-phosphate => GDP-D-mannose + Diphosphate in the cytosol. Mannose 1 phosphate guanylyltransferase (EC 2.7.7.13), encoded by WP_084572652.1.

Methane metabolism
- Formate + NAD+ => CO2 + NADH in the cytosol. Formate dehydrogenase (EC 1.2.1.2), encoded by (WP_036257666.1 and WP_036257667.1) or (WP_036257666.1 and WP_036259501.1) or (WP_036260180.1 and WP_036260182.1 and WP_036260363.1) or (WP_036257391.1 and WP_036257393.1 and WP_036257394.1 and WP_051952533.1).

Photosynthesis
- H+ + NADP+ + 2 Reduced ferredoxin <=> NADPH + 2 Oxidized ferredoxin in the cytosol. Ferredoxin---NADP+ reductase (EC 1.18.1.2), no gene assigned.

Glycine, serine and threonine metabolism
- Glycine + H+ + Lipoylprotein => CO2 + S Aminomethyldihydrolipoylprotein in the cytosol. Glycine-cleavage complex (EC 1.4.4.2), no gene assigned.

One carbon pool by folate
- 5,6,7,8-Tetrahydrofolate + S Aminomethyldihydrolipoylprotein => 5,10-Methylenetetrahydrofolate + Ammonium + Dihydrolipolprotein in the cytosol. Glycine cleavage complex (EC 2.1.2.10), no gene assigned.

Glyoxylate and dicarboxylate metabolism
- Glycolate + O2 => Glyoxylate + Hydrogen peroxide in the cytosol. Glycolate oxidase (EC 1.1.3.15), encoded by WP_036260507.1 and WP_036260742.1 and WP_036260743.1.
- Glyoxylate + H2O + NAD+ => 2 H+ + NADH + Oxalate in the cytosol. Glyoxylate oxidase, encoded by WP_036262823.1.

Calvin cycle/Pentose phosphate pathway
- (R)-S-Lactoylglutathione <=> Reduced glutathione + Methylglyoxal in the cytosol. Glyoxalase I; Ni-dependent (EC 4.4.1.5), encoded by WP_036260337.1.
- ATP + D-Ribulose 5-phosphate => ADP + H+ + D-Ribulose 1,5-bisphosphate in the cytosol. Phosphoribulokinase (EC 2.7.1.19), no gene assigned.

Glutathione metabolism
- 2 Reduced glutathione + Hydrogen peroxide => Oxidized glutathione + 2 H2O in the cytosol. Glutathione peridoxase (EC 1.11.1.9), encoded by WP_036259978.1.

Butanoate metabolism
- CO2 + H2O <=> H+ + Bicarbonate in the cytosol. HCO3 equilibration reaction (EC 4.2.1.1), encoded by WP_051952980.1 (can also be spontaneous).

Laminarine Metabolism
- 14 H2O + Laminarin (n=30 repeat units, beta -1,3 glc) => 15 Laminaribiose in the extracellular space. Laminarinase (extracellular), encoded by WP_051952435.1.

Starch and sucrose metabolism
- H2O + Maltose => 2 D-Glucose in the cytosol. Alpha glucosidase (EC 3.2.1.20), encoded by WP_084572584.1.

1 2 Propanediol Catabolism
- CoA + NAD+ + Propanal <=> H+ + NADH + Propanoyl-CoA in the cytosol. Methylmalonate-semialdehyde dehydrogenase (propanol) (EC 1.2.1.87), no gene assigned.

Nicotinate and nicotinamide metabolism
- H+ + Nicotinate + 5-Phospho-alpha-D-ribose 1-diphosphate => Nicotinate D-ribonucleotide + Diphosphate in the cytosol. NAPRTase (EC 2.4.2.11), encoded by WP_051953632.1.

Biomass and maintenance functions
- ATP + H2O => ADP + H+ + Phosphate in the cytosol. Nucleoside-triphosphatase (ATP) (EC 3.6.4.9), encoded by WP_036259529.1 or WP_036261331.1.
- ATP + H2O => ADP + H+ + Phosphate in the cytosol. ATP maintenance requirement (EC 3.6.1.15, 3.6.1.3, 3.6.1.5), spontaneous (no gene).

Photorespiration/Glyoxylate Degredation
- H+ + Oxalate => CO2 + Formate in the cytosol. Oxalate decarboxylase (EC 4.1.1.2), encoded by WP_036262640.1.

Aromatic Acid Breakdown
- Phenylacetic acid [extracellular space] <=> Phenylacetic acid [periplasm]. Phenylacetic acid transport via outer membrane porin, encoded by WP_036259622.1.

Gluconeogenesis
- H+ + Pyruvate + Lipoamide => CO2 + S-Acetyldihydrolipoamide in the cytosol. Pyruvate dehydrogenase (lipoamide) (EC 1.2.4.1), encoded by WP_036257628.1 or WP_036264643.1.
- CoA + S-Acetyldihydrolipoamide <=> Acetyl-CoA + Dihydrolipoamide in the cytosol. Pyruvate dehydrogenase (dihydrolipoamide) reversible (EC 2.3.1.12), no gene assigned.

Homogentisate Pathway
- O2 + L-Phenylalanine + Tetrahydrobiopterin => H2O + L-Tyrosine + 6,7-Dihydrobiopterin in the cytosol. L-Phenylalanine,tetrahydrobiopterin:oxygen oxidoreductase (4-hydroxylating) Phenylalanine, tyrosine and tryptophan biosynthesis EC:1.14.16.1, encoded by WP_036257263.1.

Respiration
- ATP + Diphosphate => ADP + Inorganic triphosphate in the cytosol. Polyphosphate kinase, encoded by WP_084572620.1 or WP_084572655.1.
- ATP + Phosphate => ADP + Diphosphate in the cytosol. Polyphosphate kinase, encoded by WP_084572620.1.

Putative Transporters
- H+ [extracellular space] + Phenylpropanoate [extracellular space] <=> H+ [cytosol] + Phenylpropanoate [cytosol]. 3-phenylpropionate transport via proton symport, reversible, encoded by WP_036259263.1.

Nucleotides and nucleic acids
- ATP + N2-Formyl-N1-(5-phospho-D-ribosyl)glycinamide + L-Glutamine + H2O => ADP + 2-(Formamido)-N1-(5-phospho-D-ribosyl)acetamidine + L-Glutamate + 2 H+ + Phosphate in the cytosol. Phosphoribosylformylglycinamidine synthase (EC 6.3.5.3), encoded by WP_036264193.1 and WP_036264196.1 and WP_036264541.1.

Vitamin B6 metabolism
- O2 + Pyridoxine => Hydrogen peroxide + Pyridoxal in the cytosol. Pyridoxine oxidase (EC 1.4.3.5), encoded by WP_036259343.1.

Pyridoxine Metabolism
- 2 Hydrogen peroxide + Pyridoxamine => 2 H2O + Ammonium + 0.5 O2 + Pyridoxal in the cytosol. Pyridoxal oxidase (EC 1.4.3.5), encoded by WP_036259343.1.

Alternate Carbon source
- H2O + Raffinose => D-Fructose + Melibiose in the periplasm. Raffinose hydrolase (EC 3.2.1.26), no gene assigned.

Carbon fixation
- O2 + D-Ribulose 1,5-bisphosphate => 2-Phosphoglycolate + 3-Phospho-D-glycerate + 2 H+ in the cytosol. Ribulose-bisphosphate carboxylase (EC 4.1.1.39), encoded by WP_036264696.1 and WP_036264698.1.

Alanine, aspartate and glutamate metabolism
- Pyruvate + L-Serine <=> L-Alanine + Hydroxypyruvate in the cytosol. Serine-pyruvate aminotransferase (EC 2.6.1.51), encoded by WP_036260471.1.

Oxidoreduction of electron transfer metabolites
- H+ + NADPH + Succinyl-CoA <=> CoA + NADP+ + Succinic semialdehyde in the cytosol. Succinyl-coA reductase (NADPH) (EC 1.2.1.76), no gene assigned.

SUC transport
- ATP [cytosol] + H2O [cytosol] + Sucrose [extracellular space] => ADP [cytosol] + H+ [cytosol] + Phosphate [cytosol] + Sucrose [cytosol]. Sucrose transport in via ABC transport, no gene assigned.

Lipopolysaccharide biosynthesis
- DTDP-L-rhamnose + NADP+ <=> DTDP-4-dehydro-6-deoxy-L-mannose + H+ + NADPH in the cytosol. DTDP-4-dehydrorhamnose reductase (EC 1.1.1.133), encoded by WP_036262370.1.

Cofactor and Prosthetic Group Metabolism
- Hydrogen peroxide + Reduced thioredoxin => 2 H2O + Oxidized thioredoxin in the cytosol. Hydrogen peroxide reductase (thioredoxin) (EC 1.11.1.16), encoded by (WP_036258692.1 and WP_036260859.1) or (WP_036258692.1 and WP_036264380.1).